Sesquiterpenoid and triterpenoid biosynthesis - Erythranthe guttata (spotted monkey flower)
KEGG pathway egt00909
Organism: Erythranthe guttata (spotted monkey flower) (Eukaryotes > Plants > Eudicots > Lopseed family)
Derived from the reference map by orthology, which does not show that the pathway is active here.
Class: Metabolism > Metabolism of terpenoids and polyketides

Reactions:
* trans,trans-Farnesyl diphosphate => Presqualene diphosphate. 2 trans,trans-Farnesyl diphosphate <=> Diphosphate + Presqualene diphosphate (R00702, EC 2.5.1.21). Catalysed by farnesyl-diphosphate farnesyltransferase: 105957692, 105952034.
* Presqualene diphosphate => Squalene. Presqualene diphosphate + NADPH + H+ <=> Diphosphate + Squalene + NADP+ (R02872, EC 2.5.1.21). Catalysed by farnesyl-diphosphate farnesyltransferase: 105957692, 105952034.
* Squalene => (S)-2,3-Epoxysqualene. Squalene + Oxygen + [Reduced NADPH---hemoprotein reductase] <=> (S)-2,3-Epoxysqualene + [Oxidized NADPH---hemoprotein reductase] + H2O (R02874, EC 1.14.14.17). Catalysed by squalene monooxygenase: 105956088, 105961564.
* (S)-2,3-Epoxysqualene <=> Lupeol (R06466, EC 5.4.99.41). Catalysed by lupeol synthase: 105969755, 105970991.
* (S)-2,3-Epoxysqualene <=> beta-Amyrin (R06469, EC 5.4.99.39). Catalysed by beta-amyrin synthase: 105956335.
* trans,trans-Farnesyl diphosphate => Vetispiradiene. trans,trans-Farnesyl diphosphate <=> Vetispiradiene + Diphosphate (R06523, EC 4.2.3.21). Catalysed by vetispiradiene synthase: 105975162, 105975175, 105964611, 105964660, 105964663.
* Vetispiradiene => Solavetivol. Vetispiradiene + [Reduced NADPH---hemoprotein reductase] + Oxygen <=> Solavetivol + [Oxidized NADPH---hemoprotein reductase] + H2O (R09576, EC 1.14.14.151). Catalysed by premnaspirodiene oxygenase: 105975226, 105975298, 105975392, 105963174, 105964617.
* Solavetivol => Solavetivone. Solavetivol + [Reduced NADPH---hemoprotein reductase] + Oxygen <=> Solavetivone + [Oxidized NADPH---hemoprotein reductase] + 2 H2O (R09577, EC 1.14.14.151). Catalysed by premnaspirodiene oxygenase: 105975226, 105975298, 105975392, 105963174, 105964617.
* trans,trans-Farnesyl diphosphate => (-)-Germacrene D. trans,trans-Farnesyl diphosphate <=> (-)-Germacrene D + Diphosphate (R07648, EC 4.2.3.75). Catalysed by (-)-germacrene D synthase: 105970559, 105948712.
* trans,trans-Farnesyl diphosphate => Nerolidol. trans,trans-Farnesyl diphosphate + H2O <=> Nerolidol + Diphosphate (R08374, EC 4.2.3.48). Catalysed by (3S,6E)-nerolidol synthase: 105962255, 105962256.
* trans,trans-Farnesyl diphosphate => alpha-Farnesene. trans,trans-Farnesyl diphosphate <=> alpha-Farnesene + Diphosphate (R08696, EC 4.2.3.46). Catalysed by alpha-farnesene synthase: 105968665.
* (2E,6E)-Farnesol => 2-trans,6-trans-Farnesal. (2E,6E)-Farnesol + NAD+ <=> 2-trans,6-trans-Farnesal + NADH + H+ (R10412, EC 1.1.1.354). Catalysed by NAD+-dependent farnesol dehydrogenase: FLDH (105971449).
* trans,trans-Farnesyl diphosphate => 5-Epiaristolochene. trans,trans-Farnesyl diphosphate <=> 5-Epiaristolochene + Diphosphate (R09574, EC 4.2.3.61). Catalysed by 5-epiaristolochene/(+)-2-epi-prezizaene/(-)-alpha-cedrene synthase: 105951625.
